Organism: Salipiger mucosus DSM 16094. Proteins placed by automatic annotation (unreviewed entries).

Other members. Genes: Salmuc_00881 (S9QSH6)

Pathway: nitrate reduction (assimilation) (nitrogen metabolism) in Salipiger mucosus DSM 16094.
